Organism: Gemmatimonas phototrophica. Proteins placed by automatic annotation (unreviewed entries).

Other members. Genes: GEMMAAP_11850 (A0A143BJQ6), GEMMAAP_07620 (A0A143BNL3)

Pathway: purine nucleoside salvage (purine metabolism) in Gemmatimonas phototrophica.
